Organism: Algoriella xinjiangensis. Proteins placed by automatic annotation (unreviewed entries).

Sub-pathway: phosphatidylethanolamine from CDP-diacylglycerol
Step 2 of 2: phosphatidylserine decarboxylase (EC 4.1.1.65). Genes: psd (SAMN05421738_102108, A0A1I4T928)
  a 1,2-diacyl-sn-glycero-3-phospho-L-serine + H(+) = a 1,2-diacyl-sn-glycero-3-phosphoethanolamine + CO2 [RHEA:20828]

Pathway: phosphatidylethanolamine biosynthesis (phospholipid metabolism) in Algoriella xinjiangensis.
